A KEGG organism pathway
Organism: Lactococcus garvieae Lg2 (Prokaryotes > Bacteria > Bacilli > Lactococcus)
The steps and any description are KEGG's general ones. This genome's genes are matched to them by orthology.

Reactions:
* Adenylyl-[sulfur-carrier protein] => Thiocarboxy-[sulfur-carrier protein]. [Enzyme]-S-sulfanylcysteine + Adenylyl-[sulfur-carrier protein] + Reduced acceptor <=> AMP + Thiocarboxy-[sulfur-carrier protein] + [Enzyme]-cysteine + Acceptor (R07461, EC 2.8.1.4). Catalysed by tRNA uracil 4-sulfurtransferase: LCGL_0252.
* Thiamin monophosphate => Thiamine. Thiamin monophosphate + H2O <=> Thiamine + Orthophosphate (R02135, EC 3.1.3.100). Catalysed by ribosome biogenesis GTPase / thiamine phosphate phosphatase: LCGL_0970, LCGL_1687.
* Thiamine => Thiamin diphosphate. ATP + Thiamine <=> AMP + Thiamin diphosphate (R00619, EC 2.7.6.2). Catalysed by thiamine pyrophosphokinase: LCGL_1499.
* Thiamin diphosphate => Thiamin monophosphate. Thiamin diphosphate + H2O <=> Thiamin monophosphate + Orthophosphate (R00615, EC 3.6.1.-). Catalysed by ribosome biogenesis GTPase / thiamine phosphate phosphatase: LCGL_0970, LCGL_1687.
* Thiamin diphosphate => Thiamin triphosphate. Thiamin diphosphate + ADP <=> Thiamin triphosphate + AMP (R11319, EC 2.7.4.3). Catalysed by adenylate kinase: LCGL_0178.
* D-Glyceraldehyde 3-phosphate + Pyruvate => 1-Deoxy-D-xylulose 5-phosphate. Pyruvate + D-Glyceraldehyde 3-phosphate <=> 1-Deoxy-D-xylulose 5-phosphate + CO2 (R05636, EC 2.2.1.7). Catalysed by 1-deoxy-D-xylulose-5-phosphate synthase: LCGL_0525.
* [Enzyme]-cysteine + L-Cysteine => [Enzyme]-S-sulfanylcysteine. [Enzyme]-cysteine + L-Cysteine <=> [Enzyme]-S-sulfanylcysteine + L-Alanine (R07460, EC 2.8.1.7). Catalysed by cysteine desulfurase: LCGL_0328, LCGL_1626.

The pathway described above: Thiamine metabolism - Lactococcus garvieae Lg2
KEGG pathway lgv00730
Class: Metabolism > Metabolism of cofactors and vitamins
